Glycosylphosphatidylinositol-anchor biosynthesis in Chryseobacterium cheonjiense

Class: Glycolipid biosynthesis. Proteins placed by automatic annotation (unreviewed entries).

Other members. Genes: HHL20_06605 (A0A7Y0FIB6)
